Pentose phosphate pathway in Croceibacterium soli

Class: Carbohydrate degradation. Proteins placed by automatic annotation (unreviewed entries).

Sub-pathway: D-ribulose 5-phosphate from D-glucose 6-phosphate (oxidative stage)
Step 1 of 3: glucose-6-phosphate dehydrogenase (NADP(+)) (EC 1.1.1.49); glucose-6-phosphate dehydrogenase [NAD(P)(+)] (EC 1.1.1.363). Genes: zwf (GRI75_09185, A0A6I4USC2)
  D-glucose 6-phosphate + NADP(+) = 6-phospho-D-glucono-1,5-lactone + NADPH + H(+) [RHEA:15841]
